# Cadherin signaling - Mya arenaria (softshell)
KEGG pathway maea04519
Organism: Mya arenaria (softshell) (Eukaryotes > Animals > other Protostomes > Mollusks)
Projected from a reference pathway through KEGG orthologs, so not all of it need apply to this organism.
Only part of this genome's gene assignments is listed here.

Interactions and regulation (reference wiring, genes placed by orthology)
Key: -> activation, -| inhibition, => induced expression, =| repressed expression, --- binding, -+- dissociation, ..> indirect effect, -/- lost interaction, ... state change.
the complex of 128233987 [ABI2] + 128230185 [NCKAP1] + 128227120 [CYFIP] -> 128226761 [ARPC5] group (128226761 [ARPC5], 128227244 [ARPC5], 128230626 [ARPC3], 128217572 [ARPC1A_B], 128237829 [ACTR3], 128208070 [ACTR2], 128236744 [ARPC2])
128226761 [ARPC5] group -> 128214096 [ACTB_G1]/128227213 [ACTB_G1]/128230836 [ACTB_G1]
128216567 [WNT16] group (128216567 [WNT16], 128203094 [WNT4], 128241432 [WNT1], 128240534 [WNT6], 128218529 [WNT7], 128241896 [WNT10], 128219560 [WNT11], 128240073 [WNT9]) -> the complex of 128230467 [LRP5_6] + 128237200 [FZD9_10]/128239863 [FZD1_7]/128237314 [FZD4]
the complex of 128230467 [LRP5_6] + 128237200 [FZD9_10]/128239863 [FZD1_7]/128237314 [FZD4] -> 128202655 [DVL]
128202655 [DVL] -| the complex of 128234307 [GSK3B] + 128217014 [AXIN1]
128231219 [CTNND2] -> 128222975 [VAV]
128222975 [VAV] -> 128208078 [CDC42]/128246437 [CDC42]; 128206985 [RAC1] group (128206985 [RAC1], 128208885 [RAC1], 128208891 [RAC1], 128210915 [RAC1], 128214326 [RAC1])
128240585 [CTNNB1] -> 128240585 [CTNNB1] (indirect effect)
128240585 [CTNNB1] -> the complex of 128225096 [TCF7L2] + 128228969 [EP300]
128213365 [ROCK1] -> 128217320 [IKBKA] (indirect effect)
128217320 [IKBKA] -> 128228747 [NFKBIA] (phosphorylation)
128234307 [GSK3B] -| 128240585 [CTNNB1] (phosphorylation)
128226185 [PCDHB] -| 128213060 [PTK2]
128217014 [AXIN1] -> 128234307 [GSK3B]
128242857 [AJUBA] -> the complex of 128237223 [TEAD] + 128219588 [YAP1] (indirect effect)
128242857 [AJUBA] -| the complex of 128237481 [LATS1_2] + 128211589 [MOB1]
the complex of 128237481 [LATS1_2] + 128211589 [MOB1] -| the complex of 128237223 [TEAD] + 128219588 [YAP1] (phosphorylation)
128237195 [AF6]/128230415 [VCL]/128208794 [ACTN1_4] --- 128214096 [ACTB_G1]/128227213 [ACTB_G1]/128230836 [ACTB_G1]
128232113 [NF2] -> 128205742 [STK3]
128205742 [STK3] -> 128237481 [LATS1_2] (phosphorylation)
128227182 [PCDHD1] group (128227182 [PCDHD1], 128227437 [PCDHD1], 128227529 [PCDHD1], 128228135 [PCDHD1], 128228596 [PCDHD1], 128229377 [PCDHD1]) -| 128204888 [PPP1C] group (128204888 [PPP1C], 128208025 [PPP1C], 128229619 [PPP1C], 128229620 [PPP1C]); 128240585 [CTNNB1]
128240810 [EGFR] -> 128237500 [RRAS2]/128230535 [MRAS]/128231687 [KRAS] (indirect effect)
the complex of 128233987 [ABI2] + 128230185 [NCKAP1] + 128227120 [CYFIP] -> 128226761 [ARPC5] group
128214096 [ACTB_G1]/128227213 [ACTB_G1]/128230836 [ACTB_G1] -> 128226132 [GABRA]/128228552 [GABRB] (indirect effect)
128230213 [USH1C]/128246040 [USH1G] --- 128231543 [MYO1]
128216567 [WNT16] group -> the complex of 128230467 [LRP5_6] + 128237200 [FZD9_10]/128239863 [FZD1_7]/128237314 [FZD4]
the complex of 128230467 [LRP5_6] + 128237200 [FZD9_10]/128239863 [FZD1_7]/128237314 [FZD4] -> 128240585 [CTNNB1] (indirect effect)
128240585 [CTNNB1] -> the complex of 128225096 [TCF7L2] + 128228969 [EP300]
128217070 [CELSR1] --- the complex of 128217070 [CELSR1] + 128234257 [VANGL]
128227273 [FAT1_3] --- 128233987 [ABI2]/128230185 [NCKAP1]/128227120 [CYFIP]
128234257 [VANGL] -> 128217677 [PRICKLE]
128219560 [WNT11] -> the complex of 128217070 [CELSR1] + 128237200 [FZD9_10]/128239863 [FZD1_7]/128237314 [FZD4]
the complex of 128217070 [CELSR1] + 128237200 [FZD9_10]/128239863 [FZD1_7]/128237314 [FZD4] -> 128202655 [DVL]
128202655 [DVL] -> 128208910 [DAAM]
128202655 [DVL] -> 128206985 [RAC1] group (indirect effect)

Genes
128203094: wingless-type MMTV integration site family, member 4 [K00408]
128240534: wingless-type MMTV integration site family, member 6 [K00445]
128218529: wingless-type MMTV integration site family, member 7 [K00572]
128240073: wingless-type MMTV integration site family, member 9 [K01064]
128241896: wingless-type MMTV integration site family, member 10 [K01357]
128219560: wingless-type MMTV integration site family, member 11 [K01384]
128216567: wingless-type MMTV integration site family, member 16 [K01558]
128240585: catenin beta 1 [K02105]
128217014: axin 1 [K02157]
128202655: segment polarity protein dishevelled [K02353]
128237314: frizzled 4 [K02354]
128239863: frizzled 1/7 [K02432]
128237200: frizzled 9/10 [K02842]
128230467: low density lipoprotein receptor-related protein 5/6 [K03068]
128234307: glycogen synthase kinase 3 beta [K03083; EC 2.7.11.26]
128241432: wingless-type MMTV integration site family, member 1 [K03209]
128240810: epidermal growth factor receptor [K04361; EC 2.7.10.1]
128234602: uncharacterized protein LOC128234602 isoform X1 [K04362; EC 2.7.10.1]
128226805: mitogen-activated protein kinase kinase 1 [K04368; EC 2.7.12.2]
128206985: ras-related C3 botulinum toxin substrate 1-like [K04392]
128208885: ras-related C3 botulinum toxin substrate 1-like [K04392]
128208891: ras-related protein Rac1-like isoform X1 [K04392]
128210915: ras-related C3 botulinum toxin substrate 1 [K04392]
128214326: ras-related protein ced-10-like [K04392]
128208078: cell division control protein 42 homolog isoform X1 [K04393]
128246437: cdc42 homolog isoform X1 [K04393]
128205742: serine/threonine kinase 3 [K04412]
128222252: mitogen-activated protein kinase kinase 3 [K04432; EC 2.7.12.2]
128217320: inhibitor of nuclear factor kappa-B kinase subunit alpha [K04467; EC 2.7.11.10]
128225096: transcription factor 7-like 2 [K04491]
128228969: E1A/CREB-binding protein [K04498; EC 2.3.1.48]
128234257: vang-like [K04510]
128217677: prickle [K04511]
128208910: dishevelled associated activator of morphogenesis [K04512]
128213365: Rho-associated protein kinase 1 [K04514; EC 2.7.11.39]
128208984: presenilin 2 [K04522; EC 3.4.23.-]
128217070: cadherin EGF LAG seven-pass G-type receptor 1 [K04600]
128228747: NF-kappa-B inhibitor alpha-like [K04734]
128227482: voltage-gated sodium channel type V alpha [K04838]
128219922: RYK receptor-like tyrosine kinase [K05128; EC 2.7.10.1]
128226132: gamma-aminobutyric acid receptor alpha-like [K05175]
128228552: gamma-aminobutyric acid receptor subunit beta [K05181]
128214096: actin, cytoplasmic-like [K05692]
128227213: actin-5-like [K05692]
128230836: actin-5-like [K05692]
128208794: actinin alpha 1/4 [K05699]
128230415: vinculin [K05700]
128237195: afadin [K05702]
128213060: focal adhesion kinase 1-like isoform X1 [K05725; EC 2.7.10.2]
128222975: guanine nucleotide exchange factor VAV [K05730]
128227120: cytoplasmic FMR1 interacting protein [K05749]
128230185: NCK-associated protein 1 [K05750]
128233987: abl interactor 2 [K05751]
128226761: actin-related protein 2/3 complex subunit 5-like [K05754]
128227244: actin-related protein 2/3 complex subunit 5-like [K05754]
128230626: actin related protein 2/3 complex, subunit 3 [K05756]
128217572: actin-related protein 2/3 complex subunit 1A-A-like [K05757]
128236744: actin related protein 2/3 complex, subunit 2 [K05758]
128208755: MAGUK p55 subfamily member 5 [K06091]
128214665: multiple PDZ domain protein [K06095]
128234434: presenilin enhancer 2 [K06170]
128234502: nicastrin [K06171]
128204888: uncharacterized protein LOC128204888 [K06269; EC 3.1.3.16]
128208025: serine/threonine-protein phosphatase PP1-beta catalytic subunit [K06269; EC 3.1.3.16]
128229619: serine/threonine-protein phosphatase alpha-2 isoform [K06269; EC 3.1.3.16]
128229620: serine/threonine-protein phosphatase alpha-2 isoform [K06269; EC 3.1.3.16]
128230893: 14-3-3 protein epsilon [K06630]
128211589: MOB kinase activator 1B [K06685]
128231687: GTPase HRas isoform X1 [K07827]
128237500: Ras-related protein R-Ras2 [K07830]
128230535: Ras-related protein M-Ras [K07831]
128237481: serine/threonine-protein kinase LATS1/2 [K08791; EC 2.7.11.1]
128237223: transcriptional enhancer factor [K09448]
128231543: unconventional myosin-Ic-like isoform X1 [K10356]
128246575: 14-3-3 protein gamma/eta [K16198]
128226185: protocadherin beta [K16494]
128227182: protocadherin-7-like [K16498]
128227437: protocadherin-18-like [K16498]
128227529: protocadherin gamma-C5-like isoform X1 [K16498]
128228135: protocadherin-9-like [K16498]
128228596: protocadherin beta-8-like [K16498]
128229377: protocadherin beta-14-like isoform X1 [K16498]
128227273: protocadherin Fat 1/3 [K16506]
128226994: protocadherin-16/23 [K16507]
128242857: LIM domain-containing protein [K16682]
128232113: merlin [K16684]
128219588: transcriptional coactivator YAP1 [K16687]
128208070: actin-related protein 2 [K17260]
128237829: actin-related protein 3 [K18584]
128230213: harmonin [K21877]
128246040: Usher syndrome type-1G protein [K21878]
128207767: transmembrane channel-like protein 7 isoform X1 [K21988]
128207782: transmembrane channel-like protein 7 isoform X1 [K21988]
128211360: transmembrane channel-like protein 7 isoform X1 [K21988]
128236792: transmembrane channel-like protein 2-B [K21988]
128231219: catenin delta-2 [K23491]
128228882: calcium and integrin-binding protein 2 [K23837]
